# RNA processing > RNA splicing > U12-type-intron-specific minor spliceosome > U11 small nuclear ribonucleoprotein particle (snRNP) > U11-35K snRNP component

Organism: Arabidopsis thaliana
Source: MapMan bin assignment (Mercator4 X4, Ensembl Plants 39)

Genes assigned to this bin (1):
- AT2G43370 (RNA-binding (RRM/RBD/RNP motifs) family protein)

Identifier: 16.4.4.1.1
Parent bin: RNA processing > RNA splicing > U12-type-intron-specific minor spliceosome > U11 small nuclear ribonucleoprotein particle (snRNP)
